Molybdopterin biosynthesis in Nitrospira moscoviensis

Class: Cofactor biosynthesis. Proteins placed by automatic annotation (unreviewed entries).

Member: molybdopterin molybdotransferase (EC 2.10.1.1). Genes: moeA (NITMOv2_3676, A0A0K2GGH8)
  adenylyl-molybdopterin + molybdate = Mo-molybdopterin + AMP + H(+) [RHEA:35047]
Member: GTP 3',8-cyclase (EC 4.1.99.22). Genes: moaA (NITMOv2_1439, A0A0K2GA69)
  GTP + AH2 + S-adenosyl-L-methionine = (8S)-3',8-cyclo-7,8-dihydroguanosine 5'-triphosphate + 5'-deoxyadenosine + L-methionine + A + H(+) [RHEA:49576]
Member: cyclic pyranopterin monophosphate synthase (EC 4.6.1.17). Genes: moaC (NITMOv2_1437, A0A0K2GAF4)
  (8S)-3',8-cyclo-7,8-dihydroguanosine 5'-triphosphate = cyclic pyranopterin phosphate + diphosphate [RHEA:49580]
Other members. Genes: moaB (NITMOv2_1738, A0A0K2GB33)
